Propanoate metabolism in Cutibacterium acnes PA 15 2 L1
Subsystem of AGORA2 Cutibacterium acnes PA 15 2 L1, a genome-scale metabolic model of Cutibacterium acnes PA 15 2 L1, version 2.01. It holds 7 reactions and 8 genes.

1. Acetoacetyl Coenzyme A:Acetate Coa-Transferase, EC 6.2.1.16
   Acetoacetate + ATP + CoA => Acetoacetyl-CoA + AMP + Diphosphate  (cytosol)
   Genes: (Cutibacterium_acnes_PA_15_2_L1__.RAST.CDS.2334 or Cutibacterium_acnes_PA_15_2_L1__.RAST.CDS.1805 or Cutibacterium_acnes_PA_15_2_L1__.RAST.CDS.1707 or Cutibacterium_acnes_PA_15_2_L1__.RAST.CDS.2409) and unknown gene

2. Methylmalonyl-CoA mutase, EC 5.4.99.2
   Succinyl-CoA <=> (R)-methylmalonyl-CoA(5-)  (cytosol)
   Genes: Cutibacterium_acnes_PA_15_2_L1__.RAST.CDS.661

3. methylmalonyl-CoA epimerase, EC 5.1.99.1
   (R)-methylmalonyl-CoA(5-) <=> (S)-methylmalonyl-CoA(5-)  (cytosol)

4. S 2 Methyl 3 oxopropanoyl CoA pyruvate carboxyltransferase
   (S)-methylmalonyl-CoA(5-) + Pyruvate <=> Oxaloacetate + Propanoyl-CoA  (cytosol)

5. Phosphate acetyltransferase, EC 2.3.1.8
   phosphate + Propanoyl-CoA => CoA + Propanoyl phosphate  (cytosol)

6. Propionate kinase, EC 2.7.2.1
   ADP + Propanoyl phosphate <=> ATP + Propionate  (cytosol)

7. Acetate Coenzyme A Ligase (ADP-Forming), EC 6.2.1.13
   ATP + CoA + Propionate => ADP + phosphate + Propanoyl-CoA  (cytosol)
   Genes: (Cutibacterium_acnes_PA_15_2_L1__.RAST.CDS.978 or Cutibacterium_acnes_PA_15_2_L1__.RAST.CDS.979 or Cutibacterium_acnes_PA_15_2_L1__.RAST.CDS.980) and unknown gene

Genes: Cutibacterium_acnes_PA_15_2_L1__.RAST.CDS.2334, Cutibacterium_acnes_PA_15_2_L1__.RAST.CDS.1805, Cutibacterium_acnes_PA_15_2_L1__.RAST.CDS.1707, Cutibacterium_acnes_PA_15_2_L1__.RAST.CDS.2409, Cutibacterium_acnes_PA_15_2_L1__.RAST.CDS.978, Cutibacterium_acnes_PA_15_2_L1__.RAST.CDS.979, Cutibacterium_acnes_PA_15_2_L1__.RAST.CDS.980, Cutibacterium_acnes_PA_15_2_L1__.RAST.CDS.661